A KEGG organism pathway
Organism: Ottowia sp. oral taxon 894 (Prokaryotes > Bacteria > Betaproteobacteria > Ottowia)
The steps and any description are KEGG's general ones. This genome's genes are matched to them by orthology.

Reactions
* 2-Oxoadipate => Glutaryl-CoA. 2-Oxoadipate + CoA + NAD+ <=> Glutaryl-CoA + CO2 + NADH + H+ (R01933, EC 1.2.1.-). Catalysed by dihydrolipoyl dehydrogenase: ADJ79_01705, ADJ79_10115; 2-oxoglutarate dehydrogenase E2 component (dihydrolipoamide succinyltransferase): ADJ79_10125.
* Crotonoyl-CoA => (S)-3-Hydroxybutanoyl-CoA. (S)-3-Hydroxybutanoyl-CoA <=> Crotonoyl-CoA + H2O (R03026, EC 4.2.1.17). Catalysed by enoyl-CoA hydratase: ADJ79_06830.
* Acetoacetyl-CoA => Acetyl-CoA. 2 Acetyl-CoA <=> CoA + Acetoacetyl-CoA (R00238, EC 2.3.1.9). Catalysed by acetyl-CoA C-acetyltransferase: ADJ79_05455.

Name of this pathway: Tryptophan metabolism - Ottowia sp. oral taxon 894
KEGG pathway oto00380
Class: Metabolism > Amino acid metabolism
